Teichoic acid biosynthesis - Pseudoalteromonas tunicata
KEGG pathway ptu00552
Organism: Pseudoalteromonas tunicata (Prokaryotes > Bacteria > other Gammaproteobacteria > Pseudoalteromonas)
Derived from the reference map by orthology, which does not show that the pathway is active here.
Class: Metabolism > Glycan biosynthesis and metabolism

Teichoic acids (TAs) are a class of cell surface glycopolymers found in the cell wall of Gram-positive bacteria. They are anionic polymers consisting of glycerol phosphate (GroP) or ribitol phosphate (RboP) repeat units linked by phosphodiester bonds. There are two types of teichoic acids: wall teichoic acid (WTA), which is attached to peptidoglycan by a disaccharide linkage unit, and lipoteichoic acid (LTA), which is attached to the plasma membrane by the Glc-DAG anchor. The repat units of both WTA and LTA may further be modified by glycosyl residues and/or D-alanine esters, generating structural variations.

Reactions:
* di-trans,poly-cis-Undecaprenyl diphosphate => di-trans,poly-cis-Undecaprenyl phosphate. di-trans,poly-cis-Undecaprenyl diphosphate + H2O <=> di-trans,poly-cis-Undecaprenyl phosphate + Orthophosphate (R05627, EC 3.6.1.27). Catalysed by undecaprenyl-diphosphatase: bacA (PTUN_a3480); undecaprenyl-diphosphatase: PTUN_a0598.
* UDP-N-acetyl-D-glucosamine + di-trans,poly-cis-Undecaprenyl phosphate => N-Acetyl-alpha-D-glucosaminyl-diphospho-ditrans,octacis-undecaprenol. UDP-N-acetyl-D-glucosamine + di-trans,poly-cis-Undecaprenyl phosphate <=> N-Acetyl-alpha-D-glucosaminyl-diphospho-ditrans,octacis-undecaprenol + UMP (R12859, EC 2.7.8.33). Catalysed by UDP-GlcNAc:undecaprenyl-phosphate/decaprenyl-phosphate GlcNAc-1-phosphate transferase: wecA (PTUN_a0619).
* N-Acetyl-alpha-D-glucosaminyl-diphospho-ditrans,octacis-undecaprenol + UDP-N-acetyl-D-mannosamine => N-Acetyl-beta-D-mannosaminyl-(1->4)-N-acetyl-alpha-D-glucosaminyl-diphospho-ditrans,octacis-undecaprenol. UDP-N-acetyl-D-mannosamine + N-Acetyl-alpha-D-glucosaminyl-diphospho-ditrans,octacis-undecaprenol <=> N-Acetyl-beta-D-mannosaminyl-(1->4)-N-acetyl-alpha-D-glucosaminyl-diphospho-ditrans,octacis-undecaprenol + UDP (R06129, EC 2.4.1.187). Catalysed by N-acetylglucosaminyldiphosphoundecaprenol N-acetyl-beta-D-mannosaminyltransferase: PTUN_a3045.
